Organism: Arthrobacter psychrochitiniphilus. Proteins placed by automatic annotation (unreviewed entries).

Member: phosphoenolpyruvate carboxykinase (GTP) (EC 4.1.1.32). Genes: pckG (CVS29_03760, A0A2V3DTK3)
  oxaloacetate + GTP = phosphoenolpyruvate + GDP + CO2 [RHEA:10388]
Member: fructose-bisphosphatase (EC 3.1.3.11). Genes: glpX (CVS29_02045, A0A2V3DWY3)
  beta-D-fructose 1,6-bisphosphate + H2O = beta-D-fructose 6-phosphate + phosphate [RHEA:11064]
Member: pyruvate, water dikinase (EC 2.7.9.2). Genes: CVS29_09830 (A0A2V3DTP5)
  pyruvate + ATP + H2O = phosphoenolpyruvate + AMP + phosphate + 2 H(+) [RHEA:11364]
Member: triose-phosphate isomerase (EC 5.3.1.1). Genes: tpiA (CVS29_13960, A0A2V3DPG8)
  D-glyceraldehyde 3-phosphate = dihydroxyacetone phosphate [RHEA:18585]

Pathway: gluconeogenesis (carbohydrate biosynthesis) in Arthrobacter psychrochitiniphilus.
